Nitrate reduction (assimilation) in Acetobacter aceti

Class: Nitrogen metabolism. Proteins placed by automatic annotation (unreviewed entries).

Other members. Genes: A0U92_00480 (A0A1U9KCJ4)
